Archaeal ribosomal proteins in Amylolactobacillus amylophilus DSM 20533 JCM 1125

Genome GCF_001936335.1 (Bacilli); 1 of 33 orthologous groups present.

- Rpl7Ae, Ribosomal protein L7Ae (RNA K-turn-binding protein) (COG1358): LA20533_RS00360 (WP_054745300.1, 104 aa)
Not found in this genome: RPP1A (COG2058), RPL13 (COG4352), RPL14A (COG2163), RPL15A (COG1632), RPL18A (COG1727), RPL19A (COG2147), RPL20A (COG2157), RPL21A (COG2139), RPL24A (COG2075), RPL30E (COG1911), RPL31A (COG2097), Rpl32e (COG1717), RPL34A (COG2174), Rpl35A (COG2451), RPL43A (COG1997), RPL37A (COG2126), RPL39 (COG2167), RPL40A (COG1552), RPL42A (COG1631), RPS3A (COG1890), RPS4A (COG1471), RPS6A (COG2125), RPS8A (COG2007), RPS17A (COG1383), RPS19A (COG2238), RPS24A (COG2004), RPS25 (COG4901), RPS26B (COG4830), RPS27ae (COG1998), RPS27A (COG2051), RPS28A (COG2053), RPS30 (COG4919)
